Type III secretion system in Advenella kashmirensis WT001

Genome GCF_000219915.2 (Betaproteobacteria); 2 of 37 orthologous groups present.

- MltE, Lytic murein transglycosylase or regulatory protein (may contain LysM/invasin domain), includes type III secretion system proteins IagB/IpgF/YsaH (COG0741): TKWG_RS02765 (WP_014749361.1, 687 aa), TKWG_RS05470 (WP_041709889.1, 584 aa), TKWG_RS05835 (WP_014749954.1, 291 aa)
- SctG, Type III secretion system pilotin YscW/InvH/MxiM, SctG/YbaY family (COG3126): TKWG_RS21945 (WP_014752226.1, 275 aa)
Not found in this genome: FlgN (COG3418), LcrH (COG6021), LcrQ (COG6030), SctA (COG6009), SctB (COG6010), SctD (COG6011), SctE (COG5613), SctF (COG6012), SctI (COG6013), SctJ (COG4669), SctK (COG6014), SctL (COG1317), SctN (COG1157), SctO (COG6015), SctP (COG6016), SctQ (COG1886), SctR (COG4790), SctS (COG4794), SctT (COG4791), SctU (COG4792), SctV (COG4789), SctW (COG6017), SycN (COG6023), TyeA (COG6024), YlqH (COG2257), YopE (COG6025), YopH (COG5599), YopM (COG4886), YopP (COG6026), YopR (COG6028), YopT (COG6029), YscB (COG6020), YscE (COG6019), YscG (COG6018), YscX (COG6022)
